A KEGG organism pathway
Organism: Streptomyces secundicynarae (Prokaryotes > Bacteria > Actinomycetota > Streptomyces)
The steps and any description are KEGG's general ones. This genome's genes are matched to them by orthology.
Only part of this genome's gene assignments is listed here.

Reactions
  5-Aminopentanoate <=> 5-Oxopentanoate. 5-Aminopentanoate + 2-Oxoglutarate <=> 5-Oxopentanoate + L-Glutamate (R02274, EC 2.6.1.48). Catalysed by 4-aminobutyrate aminotransferase / (S)-3-amino-2-methylpropionate transaminase / 5-aminovalerate transaminase: gabT (ABZO29_14010).
  (S)-2-Hydroxyglutarate => 2-Oxoglutarate. (S)-2-Hydroxyglutarate + Quinone <=> 2-Oxoglutarate + Hydroquinone (R12217, EC 1.1.5.13). Catalysed by (S)-2-hydroxyglutarate dehydrogenase: lhgO (ABZO29_23540).
  Enzyme N6-(dihydrolipoyl)lysine => Enzyme N6-(lipoyl)lysine. Enzyme N6-(dihydrolipoyl)lysine + NAD+ <=> Enzyme N6-(lipoyl)lysine + NADH + H+ (R07618, EC 1.8.1.4). Catalysed by dihydrolipoyl dehydrogenase: lpdA (ABZO29_10715), lpdA (ABZO29_32470).
  4-Trimethylammoniobutanal => 4-Trimethylammoniobutanoate. 4-Trimethylammoniobutanal + NAD+ + H2O <=> 4-Trimethylammoniobutanoate + NADH + H+ (R03283, EC 1.2.1.3). Catalysed by aldehyde dehydrogenase (NAD+): ABZO29_20340, ABZO29_35415.

This pathway is Lysine degradation - Streptomyces secundicynarae.
KEGG pathway ssec00310
Class: Metabolism > Amino acid metabolism
